Photosynthesis > photophosphorylation > photosystem II > photosynthetic acclimation > thylakoid grana stacking > regulatory factor (RIQ)
Marchantia polymorpha, MapMan bin assignment (MapMan store resource 538)

Identifier: 1.1.1.5.4.1
Parent bin: Photosynthesis > photophosphorylation > photosystem II > photosynthetic acclimation > thylakoid grana stacking

Genes assigned to this bin (2):
- mapoly0105s0011
- mapoly0107s0029
